UDP-N-acetyl-alpha-D-glucosamine biosynthesis in Nesospiza acunhae

Class: Nucleotide-sugar biosynthesis. Proteins placed by automatic annotation (unreviewed entries).

Sub-pathway: N-acetyl-alpha-D-glucosamine 1-phosphate from alpha-D-glucosamine 6-phosphate (route I)
Step 1 of 2: glucosamine-phosphate N-acetyltransferase (EC 2.3.1.4). Genes: Gnpnat1 (NESACU_R01114, A0A7K7RZJ2)
  D-glucosamine 6-phosphate + acetyl-CoA = N-acetyl-D-glucosamine 6-phosphate + CoA + H(+) [RHEA:10292]
Step 2 of 2: phosphoacetylglucosamine mutase (EC 5.4.2.3). Genes: Pgm3 (NESACU_R14733, A0A7K7RYY2)
  N-acetyl-alpha-D-glucosamine 1-phosphate = N-acetyl-D-glucosamine 6-phosphate [RHEA:23804]

Sub-pathway: alpha-D-glucosamine 6-phosphate from D-fructose 6-phosphate
Step 1 of 1: glutamine--fructose-6-phosphate transaminase (isomerizing) (EC 2.6.1.16). Genes: Gfpt2 (NESACU_R03422, A0A7K7RL90)
  D-fructose 6-phosphate + L-glutamine = D-glucosamine 6-phosphate + L-glutamate [RHEA:13237]
